Two-component system - Providencia rustigianii
KEGG pathway prj02020
Organism: Providencia rustigianii (Prokaryotes > Bacteria > Enterobacteria > Providencia)
Genes are placed on KEGG's reference pathway by orthology. The organism may not use every step.
Class: Environmental Information Processing > Signal transduction

Two-component signal transduction systems enable bacteria to sense, respond, and adapt to changes in their environment or in their intracellular state. Each two-component system consists of a sensor protein-histidine kinase (HK) and a response regulator (RR). In the prototypical two-component pathway, the sensor HK phosphorylates its own conserved His residue in response to a signal(s) in the environment. Subsequently, the phosphoryl group of HK is transferred onto a specific Asp residue on the RR. The activated RR can then effect changes in cellular physiology, often by regulating gene expression. Two-component pathways thus often enable cells to sense and respond to stimuli by inducing changes in transcription.

Interactions and regulation (reference wiring, genes placed by orthology)
- Orthophosphate is linked to phoR (relation type not given).
- phoR activates phoB by phosphorylation.
- phoB induces expression of phoA.
- Nitrate/Nitrite is linked to narX (relation type not given).
- narX activates narL_1 by phosphorylation.
- narL_1 represses expression of frdA_1, frdB, frdC and frdD.
- narL_1 induces expression of fdnH_1 and fdnI.
- Magnesium cation is linked to phoQ (relation type not given).
- phoQ activates phoP by phosphorylation.
- Polymyxin B is linked to phoQ (relation type not given).
- Potassium cation is linked to envZ (relation type not given).
- envZ activates ompR by phosphorylation.
- ompR induces expression of ompC/ompD.
- D-Glucose 6-phosphate is linked to uhpC_2 (relation type not given).
- L-Fucose is linked to degS_1 (relation type not given).
- degS_1 activates uhpA_1 by phosphorylation.
- narL_2 induces expression of fdnH_1 and fdnI.
- cpxA activates yycF by phosphorylation.
- D-Glucose is linked to the complex of rcsC_1 + rcsF (relation type not given).
- The complex of rcsC_1 + rcsF activates rcsD by phosphorylation.
- rcsD activates the complex of rcsA + rcsB by phosphorylation.
- baeS_2 activates baeR by phosphorylation.
- baeR represses expression of mdtE, mdtC_3 and mdtC_4.
- L-Noradrenaline/L-Adrenaline activates qseC_2.
- qseC_2 activates mprA by phosphorylation.
- mprA induces expression of fliC1, fliA, motA, flhD and flhC.
- Potassium cation activates kdpD.
- kdpD activates kdpE by phosphorylation.
- kdpE induces expression of NCTC6933_01094 [kdpA], kdpB, NCTC6933_01092 [kdpC] and NCTC6933_01095 [kdpF].
- Ubiquinone/Menaquinone/2-Demethylmenaquinone inhibits arcB.
- arcB activates arcA_2 by phosphorylation.
- qseC_1 activates basR by phosphorylation.
- basR induces expression of NCTC6933_02377 [tctA], NCTC6933_02376 [tctB] and NCTC6933_02375 [tctC].
- NCTC6933_03160 [glnD] activates glnB.
- glnB activates glnL.
- glnL activates glnG by phosphorylation.
- glnG induces expression of glnA.
- Nitrogen is linked to glnL (relation type not given).
- pgtC activates pgtB.
- pgtB activates dctD by phosphorylation.
- dctD induces expression of glpT_1.
- L-Noradrenaline/L-Adrenaline is linked to qseC_2 (relation type not given).
- qseC_2 indirectly activates glrK.
- glrK activates the complex of qseF + NCTC6933_03332 [rpoN] by phosphorylation.
- The complex of cheA + aer group (aer, tsr, tap_1, tap_2, trg) + cheW activates cheY and cheB_1/cheB_2 by phosphorylation.
- cheB_1/cheB_2 inhibits aer group by demethylation.
- cheR_1 activates aer group by methylation.
- Citrate is linked to dpiB_2 (relation type not given).
- dpiB_2 activates dpiA by phosphorylation.
- dpiA induces expression of citC, citD, citE, citF, NCTC6933_01556 [citX] and NCTC6933_01555 [citG].
- Tetrathionate is linked to fixL (relation type not given).
- fixL activates fixJ_1 by phosphorylation.
- fixJ_1 induces expression of psrA, ddhB and NCTC6933_01436 [ttrC].
- Pyruvate activates yehU.
- yehU activates yehT by phosphorylation.
- yehT induces expression of yjiY.
- flgM inhibits fliA.

Genes
- phoR (NCTC6933_00793): Phosphate regulon sensor protein phoR [K07636; EC 2.7.13.3]
- phoB (NCTC6933_00792): Phosphate regulon transcriptional regulatory protein phoB [K07657]
- phoA (NCTC6933_00672): Alkaline phosphatase precursor [K01077; EC 3.1.3.1]
- pstS (NCTC6933_00298): Phosphate-binding protein pstS precursor [K02040]
- phoQ (NCTC6933_02176): Virulence sensor histidine kinase PhoQ [K07637; EC 2.7.13.3]
- phoP (NCTC6933_02175): Transcriptional regulatory protein phoP [K07660]
- envZ (NCTC6933_00297): Osmolarity sensor protein EnvZ [K07638; EC 2.7.13.3]
- ompR (NCTC6933_00296): Transcriptional regulatory protein OmpR [K07659]
- ompC (NCTC6933_01343): Porin OmpC [K09476]
- ompD (NCTC6933_01942): Outer membrane porin protein OmpD precursor [K09476]
- cpxA (NCTC6933_03899): Sensor protein CpxA [K07640; EC 2.7.13.3]
- yycF (NCTC6933_03898): Transcriptional regulatory protein YycF [K07662]
- baeS_2 (NCTC6933_02138): Signal transduction histidine-protein kinase BaeS [K07642; EC 2.7.13.3]
- baeR (NCTC6933_02139): Transcriptional regulatory protein BaeR [K07664]
- mdtE (NCTC6933_02134): Multidrug resistance protein MdtE precursor [K07799]
- mdtC_3 (NCTC6933_02135): Multidrug transporter MdtC [K07788]
- mdtC_4 (NCTC6933_02136): Multidrug transporter MdtC [K07789]
- arnB_1 (NCTC6933_01641): UDP-4-amino-4-deoxy-L-arabinose--oxoglutarate aminotransferase [K07806; EC 2.6.1.87]
- qseC_2 (NCTC6933_03671): Sensor protein qseC [K07645; EC 2.7.13.3]
- mprA (NCTC6933_03672): Mycobacterial persistence regulator A [K07666]
- flhD (NCTC6933_01461): Flagellar transcriptional regulator FlhD [K02403]
- flhC (NCTC6933_01462): Flagellar transcriptional regulator FlhC [K02402]
- fliC1 (NCTC6933_01527): Flagellin 1 [K02406]
- fliA (NCTC6933_01528): Sigma-F factor [K02405]
- motA (NCTC6933_01463): Chemotaxis protein MotA [K02556]
- kdpD (NCTC6933_01091): Sensor protein KdpD [K07646; EC 2.7.13.3]
- kdpE (NCTC6933_01090): KDP operon transcriptional regulatory protein KdpE [K07667]
- NCTC6933_01094: potassium-transporting ATPase subunit A [K01546]
- kdpB (NCTC6933_01093): Potassium-transporting ATPase B chain [K01547; EC 7.2.2.6]
- NCTC6933_01092: potassium-transporting ATPase subunit C [K01548]
- NCTC6933_01095: potassium-transporting ATPase subunit F [K01545]
- arcB (NCTC6933_03310): Aerobic respiration control sensor protein ArcB [K07648; EC 2.7.13.3]
- arcA_2 (NCTC6933_00723): Dye resistance protein [K07773]
- qseC_1 (NCTC6933_02373): Sensor protein qseC [K07649; EC 2.7.13.3]
- basR (NCTC6933_02374): Transcriptional regulatory protein BasR [K07774]
- NCTC6933_02377: Tripartite tricarboxylate transporter TctA family [K07793]
- NCTC6933_02376: Tripartite tricarboxylate transporter TctB family [K07794]
- NCTC6933_02375: Tripartite tricarboxylate transporter family receptor [K07795]
- dnaA (NCTC6933_00001): Chromosomal replication initiator protein DnaA [K02313]
- dpiB_2 (NCTC6933_01562): Sensor histidine kinase DpiB [K07700; EC 2.7.13.3]
- dpiA (NCTC6933_01563): Destabilizer of plasmid inheritance [K07702]
- citC (NCTC6933_01560): [Citrate [pro-3S]-lyase] ligase [K01910; EC 6.2.1.22]
- citD (NCTC6933_01559): Citrate lyase gamma chain [K01646]
- citE (NCTC6933_01558): Citrate lyase subunit beta [K01644; EC 4.1.3.34]
- citF (NCTC6933_01557): Citrate lyase alpha chain [K01643; EC 2.8.3.10]
- NCTC6933_01556: 2'-(5''-triphosphoribosyl)-3'-dephospho-CoA:apo-citrate lyase [K05964; EC 2.7.7.61]
- NCTC6933_01555: triphosphoribosyl-dephospho-CoA synthase [K05966; EC 2.4.2.52]
- dcuB (NCTC6933_02314): Anaerobic C4-dicarboxylate transporter DcuB [K07792]
- maeA (NCTC6933_01216): NAD-dependent malic enzyme [K00027; EC 1.1.1.38]
- yehU (NCTC6933_03621): Probable sensor-like histidine kinase YehU [K27882; EC 2.7.13.3]
- yehT (NCTC6933_03622): Probable transcriptional regulatory protein YehT [K27883]
- yjiY (NCTC6933_03037): Inner membrane protein YjiY [K23676]
- narX (NCTC6933_00660): Nitrate/nitrite sensor protein narX [K07673; EC 2.7.13.3]
- narL_1 (NCTC6933_00659): Nitrate/nitrite response regulator protein narL [K07684]
- narL_2 (NCTC6933_02100): Nitrate/nitrite response regulator protein narL [K07685]
- fdnH_1 (NCTC6933_01420): Formate dehydrogenase-N subunit beta [K08349]
- fdnI (NCTC6933_01421): Formate dehydrogenase-N subunit gamma [K08350]
- frdA_1 (NCTC6933_03418): Fumarate reductase flavoprotein subunit [K00244; EC 1.3.5.1]
- frdB (NCTC6933_03420): Fumarate reductase iron-sulfur subunit [K00245; EC 1.3.5.1]
- frdC (NCTC6933_03421): Fumarate reductase 15 kDa hydrophobic protein [K00246]
- frdD (NCTC6933_03422): Fumarate reductase 13 kDa hydrophobic protein [K00247]
- uhpC_2 (NCTC6933_02536): Regulatory protein uhpC [K07783]
- degS_1 (NCTC6933_02534): Sensor protein degS [K20263; EC 2.7.13.3]
- uhpA_1 (NCTC6933_02532): Transcriptional regulatory protein uhpA [K20264]
- rcsF (NCTC6933_03133): outer membrane lipoprotein [K06080]
- rcsC_1 (NCTC6933_02307): Sensor kinase protein RcsC [K07677; EC 2.7.13.3]
- rcsD (NCTC6933_02305): Sensor-like histidine kinase RcsD [K07676; EC 2.7.13.3]
- rcsA (NCTC6933_01440): Colanic acid capsular biosynthesis activation protein A [K07781]
- rcsB (NCTC6933_02306): Capsular synthesis regulator component B [K07687]
- uvrY (NCTC6933_01579): Response regulator uvrY [K07689]
- csrA (NCTC6933_00991): Carbon storage regulator homolog [K03563]
- ampC (NCTC6933_00310): Beta-lactamase [K01467; EC 3.5.2.6]
- fimC_1 (NCTC6933_00128): Chaperone protein fimC precursor [K07346]
- focC_1 (NCTC6933_00129): Chaperone protein focC precursor [K07346]
- focC_2 (NCTC6933_00133): Chaperone protein focC precursor [K07346]
- fimC_2 (NCTC6933_00140): Chaperone protein fimC precursor [K07346]
- focC_4 (NCTC6933_00320): Chaperone protein focC precursor [K07346]
- focC_6 (NCTC6933_00338): Chaperone protein focC precursor [K07346]
- focC_7 (NCTC6933_00517): Chaperone protein focC precursor [K07346]
- focC_8 (NCTC6933_00915): Chaperone protein focC precursor [K07346]
- faeE (NCTC6933_01808): Chaperone protein faeE precursor [K07346]
- fimC_6 (NCTC6933_02024): Chaperone protein fimC precursor [K07346]
- fimC_7 (NCTC6933_03018): Chaperone protein fimC precursor [K07346]
- fimD_1 (NCTC6933_00127): Outer membrane usher protein fimD precursor [K07347]
- fimD_2 (NCTC6933_00141): Outer membrane usher protein fimD precursor [K07347]
- htrE_1 (NCTC6933_00225): Heat shock protein E [K07347]
- fimD_3 (NCTC6933_00319): Outer membrane usher protein fimD precursor [K07347]
- fimD_4 (NCTC6933_00329): Outer membrane usher protein fimD precursor [K07347]
- fimD_6 (NCTC6933_00337): Outer membrane usher protein fimD precursor [K07347]
- htrE_2 (NCTC6933_00584): Heat shock protein E [K07347]
- fimD_7 (NCTC6933_00902): Outer membrane usher protein fimD precursor [K07347]
- fimD_9 (NCTC6933_00914): Outer membrane usher protein fimD precursor [K07347]
- fimD_10 (NCTC6933_01543): Outer membrane usher protein fimD precursor [K07347]
- fimD_11 (NCTC6933_01810): Outer membrane usher protein fimD precursor [K07347]
- htrE_3 (NCTC6933_01845): Heat shock protein E [K07347]
- fimD_13 (NCTC6933_03016): Outer membrane usher protein fimD precursor [K07347]
- fimD_14 (NCTC6933_03017): Outer membrane usher protein fimD precursor [K07347]
- NCTC6933_03160: PII uridylyl-transferase [K00990; EC 2.7.7.59]
- glnB (NCTC6933_02524): Nitrogen regulatory protein P-II 1 [K04751]
- glnL (NCTC6933_00341): Nitrogen regulation protein NR(II) [K07708; EC 2.7.13.3]
- glnG (NCTC6933_00340): Nitrogen regulation protein NR(I) [K07712]
- glnA (NCTC6933_00342): Glutamine synthetase [K01915; EC 6.3.1.2]
- pgtC (NCTC6933_01152): Phosphoglycerate transport regulatory protein pgtC precursor [K08478]
- pgtB (NCTC6933_01153): Phosphoglycerate transport system sensor protein pgtB [K08475; EC 2.7.13.3]
- dctD (NCTC6933_01154): C4-dicarboxylate transport transcriptional regulatory protein dctD [K08476]
- glpT_1 (NCTC6933_01151): G-3-P permease [K11382]
- dctA (NCTC6933_01070): C4-dicarboxylate transport protein [K11103]
- NCTC6933_03332: RNA polymerase factor sigma-54 [K03092]
- glrK (NCTC6933_02528): Sensor histidine kinase GlrK [K07711; EC 2.7.13.3]
- qseF (NCTC6933_02526): Quorum-sensing regulator protein F [K07715]
- hybO (NCTC6933_03266): Hydrogenase-2 small chain precursor [K06282; EC 1.12.99.6]
- hybC (NCTC6933_03263): Hydrogenase-2 large chain precursor [K06281; EC 1.12.99.6]
- cheR_1 (NCTC6933_01469): Chemotaxis protein methyltransferase [K00575; EC 2.1.1.80]
- trg (NCTC6933_03366): Ribose and galactose chemoreceptor protein [K03406]
- tsr (NCTC6933_01467): Serine chemoreceptor protein [K05874]
- tap_1 (NCTC6933_01009): Dipeptide chemoreceptor protein [K05875]
- tap_2 (NCTC6933_01468): Dipeptide chemoreceptor protein [K05877]
- aer (NCTC6933_03237): Aerotaxis receptor [K03776]
- cheW (NCTC6933_01466): Chemotaxis protein CheW [K03408]
- cheA (NCTC6933_01465): Chemotaxis protein CheA [K03407; EC 2.7.13.3]
- cheY (NCTC6933_01473): Chemotaxis protein CheY [K03413]
- cheB_1 (NCTC6933_01471): Chemotaxis response regulator protein-glutamate methylesterase [K03412; EC 3.1.1.61, 3.5.1.44]
- cheB_2 (NCTC6933_01472): Chemotaxis response regulator protein-glutamate methylesterase [K03412; EC 3.1.1.61, 3.5.1.44]
- fixL (NCTC6933_01434): Sensor protein fixL [K13040; EC 2.7.13.3]
- fixJ_1 (NCTC6933_01433): Transcriptional regulatory protein fixJ [K13041]
- psrA (NCTC6933_01438): Sulfur reductase chain A [K08357]
- ddhB (NCTC6933_01435): Dimethylsulfide iron-sulfur subunit [K08358]
- NCTC6933_01436: tetrathionate reductase subunit C [K08359]
- artM_1 (NCTC6933_01053): Arginine transport ATP-binding protein ArtM [K10004; EC 7.4.2.1]
- gltK_2 (NCTC6933_01054): Glutamate/aspartate transport system permease protein gltK [K10002]
- gltK_3 (NCTC6933_01055): Glutamate/aspartate transport system permease protein gltK [K10003]
- gltI (NCTC6933_01056): Glutamate/aspartate periplasmic-binding protein precursor [K10001]
- crp (NCTC6933_00410): cAMP regulatory protein [K10914]
- glsA (NCTC6933_00941): Thermolabile glutaminase [K01425; EC 3.5.1.2]
- cydA_1 (NCTC6933_01110): Cytochrome d ubiquinol oxidase subunit 1 [K00425; EC 7.1.1.7]
- cydA_2 (NCTC6933_01734): Cytochrome d ubiquinol oxidase subunit 1 [K00425; EC 7.1.1.7]
- cydB (NCTC6933_01111): Cytochrome d ubiquinol oxidase subunit 2 [K00426; EC 7.1.1.7]
- appB (NCTC6933_01733): Cytochrome bd-II oxidase subunit 2 [K00426; EC 7.1.1.7]
- ybgT (NCTC6933_01112): Predicted outer membrane lipoprotein [K00424; EC 7.1.1.7]
- apxIB_2 (NCTC6933_01309): RTX-I toxin determinant B [K12530]
- hlyD_2 (NCTC6933_01308): Hemolysin secretion protein D, chromosomal [K12532]
- hlyB (NCTC6933_01307): Alpha-hemolysin translocation ATP-binding protein HlyB [K12531]
- tolC (NCTC6933_03221): Outer membrane protein tolC precursor [K12340]
- wecB_1 (NCTC6933_03752): UDP-N-acetylglucosamine 2-epimerase [K01791; EC 5.1.3.14]
- wecB_2 (NCTC6933_03753): UDP-N-acetylglucosamine 2-epimerase [K01791; EC 5.1.3.14]
- ywqF_2 (NCTC6933_03751): UDP-glucose 6-dehydrogenase ywqF [K02472; EC 1.1.1.336]
- NCTC6933_00698: fec operon regulator FecR [K07165]
- NCTC6933_01157: fec operon regulator FecR [K07165]
- flgM (NCTC6933_01484): Anti-sigma-28 factor [K02398]
